Beta-alanine metabolism in Vallitalea guaymasensis L81
Subsystem of AGORA2 Vallitalea guaymasensis L81, a genome-scale metabolic model of Vallitalea guaymasensis L81, version 2.01. It holds 4 reactions and 2 genes.

reaction | equation | compartment | EC | gene rule | PMID
Aminobutyraldehyde Dehydrogenase | 4-Aminobutanal + H2O + NAD+ -> 4-Aminobutanoate + 2 H+ + NADH | cytosol | 1.2.1.-, 1.2.1.19, 1.2.1.3 | VguL81_RS07165 | -
4-Aminobutyraldehyde:nad[c]+ oxidoreductase | 4-Aminobutanal + H2O + NADP+ <-> 4-Aminobutanoate + 2 H+ + NADPH | cytosol | 1.2.1.3 | VguL81_RS07165 | -
Aspartate 1-Decarboxylase | L-aspartate + H+ -> beta-alanine + CO2 | cytosol | 4.1.1.11, 4.1.1.15 | VguL81_RS23200 | -
Beta-Aminopropion Aldehyde:NAD+ Oxidoreductase | beta-Aminopropion aldehyde + H2O + NAD+ -> beta-alanine + 2 H+ + NADH | cytosol | - | VguL81_RS07165 | -

Genes: VguL81_RS07165, VguL81_RS23200